Polyketide sugar unit biosynthesis - Burkholderia pseudomultivorans
KEGG pathway bpsl00523
Organism: Burkholderia pseudomultivorans (Prokaryotes > Bacteria > Betaproteobacteria > Burkholderia)
Projected from a reference pathway through KEGG orthologs, so not all of it need apply to this organism.
Class: Metabolism > Metabolism of terpenoids and polyketides

dTDP-L-Rha biosynthesis, Glc-1P => dTDP-L-Rha (module M00793, complete in this genome):
1. D-Glucose 1-phosphate => dTDP-glucose. dTTP + D-Glucose 1-phosphate <=> Diphosphate + dTDP-glucose (R02328, EC 2.7.7.24). Catalysed by glucose-1-phosphate thymidylyltransferase: WS57_21345, WS57_21770.
2. dTDP-glucose => dTDP-4-oxo-6-deoxy-D-glucose. dTDP-glucose <=> dTDP-4-oxo-6-deoxy-D-glucose + H2O (R06513, EC 4.2.1.46). Catalysed by dTDP-glucose 4,6-dehydratase: WS57_21350, WS57_21765.
3. dTDP-4-oxo-6-deoxy-D-glucose <=> dTDP-4-dehydro-beta-L-rhamnose (R06514, EC 5.1.3.13). Catalysed by dTDP-4-dehydrorhamnose 3,5-epimerase: WS57_21340, WS57_21775.
4. dTDP-4-dehydro-beta-L-rhamnose => dTDP-L-rhamnose. dTDP-L-rhamnose + NADP+ <=> dTDP-4-dehydro-beta-L-rhamnose + NADPH + H+ (R02777, EC 1.1.1.133). Catalysed by dTDP-4-dehydrorhamnose reductase: WS57_17900, WS57_21335, WS57_21780.

Modules complete in this genome:
dTDP-L-Rha biosynthesis, Glc-1P => dTDP-L-Rha (M00793)
